Redox homeostasis > glutathione-based redox regulation > glutathione S-transferase activities > class phi glutathione S-transferase
Triticum aestivum, MapMan bin assignment (PLAZA 5.0)

Identifier: 10.3.3.4
Parent bin: Redox homeostasis > glutathione-based redox regulation > glutathione S-transferase activities

Genes assigned to this bin (90):
LOC123087725, LOC123184377, LOC123068512, LOC123077646, LOC123117151, LOC123054859, LOC123116382, LOC123162224, LOC542999, LOC123180474, LOC123100500, LOC123167106, LOC100037646, LOC123108322, LOC123080445, LOC123091737, LOC123072192, LOC123060566, LOC123165867, LOC123140723, LOC123079264, LOC123051368, LOC123066343, LOC123112214, LOC123098902,
LOC123088233, LOC123190330, LOC123115484, LOC123161543, LOC123077008, LOC123168641, LOC123088249, LOC123102055, LOC123065702, LOC123106388, LOC123088221, TraesCS7B03G1197500, LOC123112175, LOC123069128, LOC123107979, TraesCS1D03G0221500, LOC123088224, LOC123102893, LOC123060030, LOC123048324, LOC123090954, TraesCS5D03G0615500, TraesCS5A03G0967700, LOC123110696, LOC123038652,
LOC123077647, LOC123105845, LOC123185209, LOC123093642, LOC123119209, LOC123125619, LOC123063260, LOC123105844, LOC543001, LOC123165819, LOC123115480, LOC123146933, TraesCS5B03G0049200, LOC543445, LOC123060567, TraesCS3A03G1049200, LOC123102955, LOC543002, LOC123165834, LOC123055381, LOC123166282, LOC123094889, LOC123125718, LOC123153836, LOC123159182,
LOC100037523, LOC123098903, LOC123098904, LOC123089437, LOC123157412, LOC123062150, LOC123168671, TraesCS3A03G0745100, LOC123103037, LOC123089438, LOC123093641, LOC123075393, LOC123069127, LOC123090955, LOC123041772
